# Basal transcription factors - Candidatus Nitrosotenuis chungbukensis
KEGG pathway nck03022
Organism: Candidatus Nitrosotenuis chungbukensis (Prokaryotes > Archaea > Nitrososphaerota > Nitrosotenuis)
Derived from the reference map by orthology, which does not show that the pathway is active here.
Class: Genetic Information Processing > Transcription

[Genes]
  tfb (QVH35_03090): transcription initiation factor IIB [K03124]
  QVH35_04740: transcription initiation factor TFIIIB [K03124]
  QVH35_06610: transcription factor IIB [K03124]
  tfb (QVH35_07295): transcription initiation factor IIB [K03124]
  QVH35_10065: TFIIB-type zinc ribbon-containing protein [K03124]
  QVH35_07495: TATA-box-binding protein [K03120]
  QVH35_01115: TATA-box-binding protein [K03120]
  QVH35_01245: TATA-box-binding protein [K03120]
